L-proline biosynthesis in Penicillium griseofulvum

Class: Amino-acid biosynthesis. Proteins placed by automatic annotation (unreviewed entries).

Sub-pathway: L-glutamate 5-semialdehyde from L-glutamate
Step 2 of 2: glutamate-5-semialdehyde dehydrogenase (EC 1.2.1.41). Genes: PGRI_078790 (A0A135M0N3)
  L-glutamate 5-semialdehyde + phosphate + NADP(+) = L-glutamyl 5-phosphate + NADPH + H(+) [RHEA:19541]

Sub-pathway: L-glutamate 5-semialdehyde from L-ornithine
Step 1 of 1: ornithine aminotransferase (EC 2.6.1.13). Genes: PGRI_038760 (A0A135LE10)
  a 2-oxocarboxylate + L-ornithine = L-glutamate 5-semialdehyde + an L-alpha-amino acid [RHEA:13877]

Sub-pathway: L-proline from L-glutamate 5-semialdehyde
Step 1 of 1: pyrroline-5-carboxylate reductase (EC 1.5.1.2). Genes: PGRI_023890 (A0A135LHU1)
  L-proline + NADP(+) = (S)-1-pyrroline-5-carboxylate + NADPH + 2 H(+) [RHEA:14109]
